One subsystem of AGORA2 Enterococcus massiliensis DSM 100308, a genome-scale metabolic model of Enterococcus massiliensis DSM 100308, version 2.01: 13 reactions and 11 genes.

reaction | equation | compartment | EC | gene rule | PMID
3-deoxy-D-arabino-heptulosonate 7-phosphate synthetase | D-Erythrose 4-phosphate + H2O + Phosphoenolpyruvate => 2-Dehydro-3-deoxy-D-arabino-heptonate 7-phosphate + phosphate | cytosol | 4.1.2.15 | BN1875_RS13045 and BN1875_RS08500 | -
3-dehydroquinate synthase | 2-Dehydro-3-deoxy-D-arabino-heptonate 7-phosphate => 3-Dehydroquinate + phosphate | cytosol | 4.2.3.4 | BN1875_RS13050 | -
3-dehydroquinate dehydratase, irreversible | 3-Dehydroquinate => 3-Dehydroshikimate + H2O | cytosol | 4.2.1.10 | BN1875_RS07095 | -
shikimate dehydrogenase | 3-Dehydroshikimate + H+ + NADPH <=> NADP+ + Shikimate | cytosol | 1.1.1.25 | BN1875_RS13040 | -
shikimate:NAD+ 3-oxidoreductase | NAD+ + Shikimate <=> 3-Dehydroshikimate + H+ + NADH | cytosol | - | BN1875_RS13040 | -
shikimate kinase | ATP + Shikimate => ADP + H+ + Shikimate 5-phosphate | cytosol | 2.7.1.71 | BN1875_RS13070 | -
3-phosphoshikimate 1-carboxyvinyltransferase | Phosphoenolpyruvate + Shikimate 5-phosphate <=> 5-O-(1-Carboxyvinyl)-3-phosphoshikimate + phosphate | cytosol | 2.5.1.19 | BN1875_RS13065 | -
chorismate synthase | 5-O-(1-Carboxyvinyl)-3-phosphoshikimate => chorismate + phosphate | cytosol | 4.2.3.5 | BN1875_RS13055 | -
chorismate mutase | chorismate => Prephenate | cytosol | 5.4.99.5 | BN1875_RS13075 | -
prephenate dehydratase | H+ + Prephenate => CO2 + H2O + keto-phenylpyruvate | cytosol | 4.2.1.51 | BN1875_RS13075 | -
Phenylalanine Transaminase | 2-Oxoglutarate + L-phenylalanine <=> L-glutamate + keto-phenylpyruvate | cytosol | 2.6.1.1, 2.6.1.42, 2.6.1.5, 2.6.1.57, 2.6.1.58, 2.6.1.9 | BN1875_RS11555 or BN1875_RS02625 | -
L-quinate:NADP+ 3-oxidoreductase | NADP+ + Quinate <=> 3-Dehydroquinate + H+ + NADPH | cytosol | - | BN1875_RS13040 | -
Quinate:NAD+ 5-oxidoreductase | NAD+ + Quinate <=> 3-Dehydroquinate + H+ + NADH | cytosol | - | BN1875_RS13040 | -

Genes: BN1875_RS13075, BN1875_RS13055, BN1875_RS13045, BN1875_RS08500, BN1875_RS13050, BN1875_RS07095, BN1875_RS11555, BN1875_RS02625, BN1875_RS13065, BN1875_RS13040, BN1875_RS13070

Subsystem: Phenylalanine metabolism